A KEGG organism pathway
Organism: Primulina tabacum (Eukaryotes > Plants > Eudicots > African violet family)
The steps and any description are KEGG's general ones. This genome's genes are matched to them by orthology.
Only part of this genome's gene assignments is listed here.

[Genes]
142547177: ATP-binding cassette, subfamily A (ABC1), member 3 [K05643]
142539780: ABC transporter B family member 28-like isoform X1 [K05657]
142504561: ABC transporter B family member 21-like [K05658; EC 7.6.2.2]
142521002: ABC transporter B family member 19-like [K05658; EC 7.6.2.2]
142521517: ABC transporter B family member 15-like [K05658; EC 7.6.2.2]
142522872: putative multidrug resistance protein [K05658; EC 7.6.2.2]
142524127: ABC transporter B family member 20-like isoform X1 [K05658; EC 7.6.2.2]
142524208: ABC transporter B family member 2-like isoform X1 [K05658; EC 7.6.2.2]
142524863: ABC transporter B family member 20-like [K05658; EC 7.6.2.2]
142526251: LOW QUALITY PROTEIN: ABC transporter B family member 2-like [K05658; EC 7.6.2.2]
142526708: ABC transporter B family member 1-like [K05658; EC 7.6.2.2]
142530011: putative ABC transporter B family member 8 [K05658; EC 7.6.2.2]
142530800: LOW QUALITY PROTEIN: ABC transporter B family member 4-like [K05658; EC 7.6.2.2]
142540562: ABC transporter B family member 9-like [K05658; EC 7.6.2.2]
142542135: ABC transporter B family member 15-like [K05658; EC 7.6.2.2]
142542495: ABC transporter B family member 19-like [K05658; EC 7.6.2.2]
142543736: ABC transporter B family member 21-like [K05658; EC 7.6.2.2]
142544801: ABC transporter B family member 15-like [K05658; EC 7.6.2.2]
142545522: ABC transporter B family member 19-like [K05658; EC 7.6.2.2]
142545744: ABC transporter B family member 1 [K05658; EC 7.6.2.2]
142545926: ABC transporter B family member 13-like isoform X1 [K05658; EC 7.6.2.2]
142549805: ABC transporter B family member 19 [K05658; EC 7.6.2.2]
142549813: ABC transporter B family member 15-like [K05658; EC 7.6.2.2]
142555220: ABC transporter B family member 11-like [K05658; EC 7.6.2.2]
142555100: ATP-binding cassette, subfamily B (MDR/TAP), member 7 [K05662]
142553784: ATP-binding cassette, subfamily C (CFTR/MRP), member 10 [K05674]
142519818: ABC transporter G family member STR-like [K05681]
142520757: ABC transporter G family member 11-like [K05681]
142521852: ABC transporter G family member 15-like isoform X1 [K05681]
142522146: ABC transporter G family member 11-like [K05681]
142522435: ABC transporter G family member 10 [K05681]
142523440: ABC transporter G family member 9-like [K05681]
142524141: ABC transporter G family member 25-like [K05681]
142525087: ABC transporter G family member 21 [K05681]
142527159: ABC transporter G family member 14-like [K05681]
142527469: ABC transporter G family member 26-like [K05681]
142527487: LOW QUALITY PROTEIN: ABC transporter G family member 22-like [K05681]
142527957: ABC transporter G family member 10-like [K05681]
142528706: ABC transporter G family member 22-like isoform X1 [K05681]
142529208: ABC transporter G family member STR2-like [K05681]
142529708: ABC transporter G family member 12-like [K05681]
142532151: LOW QUALITY PROTEIN: ABC transporter G family member 25-like [K05681]
142533665: ABC transporter G family member 8 [K05681]
142536718: ABC transporter G family member 10-like [K05681]
142539015: ABC transporter G family member 9-like [K05681]
142539118: ABC transporter G family member STR-like [K05681]
142539119: LOW QUALITY PROTEIN: ABC transporter G family member STR-like [K05681]
142539722: ABC transporter G family member 5 [K05681]
142540439: ABC transporter G family member 1-like [K05681]
142543623: ABC transporter G family member 7 [K05681]
142544629: ABC transporter G family member 23-like [K05681]
142545832: ABC transporter G family member 25-like [K05681]
142546352: ABC transporter G family member 6-like [K05681]
142546510: ABC transporter G family member 1-like [K05681]
142548046: ABC transporter G family member 9 [K05681]
142548799: ABC transporter G family member 1-like [K05681]
142550969: ABC transporter G family member 23-like [K05681]
142551736: ABC transporter G family member 25-like [K05681]
142555219: ABC transporter G family member 15-like [K05681]
142555221: ABC transporter G family member 12-like [K05681]
142518983: pleiotropic drug resistance protein 3-like [K08711]
142527416: pleiotropic drug resistance protein 1-like [K08711]
142532157: LOW QUALITY PROTEIN: pleiotropic drug resistance protein 2-like [K08711]
142541046: ABC transporter G family member 29-like [K08711]
142545213: pleiotropic drug resistance protein 1-like isoform X1 [K08711]
142551351: pleiotropic drug resistance protein 3-like isoform X1 [K08711]
142546500: ATP-binding cassette, subfamily D (ALD), peroxisomal ABC transporter [K25819; EC 7.6.2.4]

This pathway is ABC transporters - Primulina tabacum.
KEGG pathway ptab02010
Class: Environmental Information Processing > Membrane transport
